Organism: Populus trichocarpa
Source: MapMan bin assignment (PLAZA 5.0)

Genes assigned to this bin (1):
- LOC7486662 (replication factor C subunit 1)

MapMan bin: Cell cycle organisation > DNA replication > elongation > DNA-tracking platform > PCNA sliding clamp loader complex > component RFC1
Identifier: 13.2.3.4.2.1
Parent bin: Cell cycle organisation > DNA replication > elongation > DNA-tracking platform > PCNA sliding clamp loader complex
